A KEGG organism pathway
Organism: Ostreococcus lucimarinus (Eukaryotes > Plants > Green algae > Mamiellophyceae)
The steps and any description are KEGG's general ones. This genome's genes are matched to them by orthology.

[Interactions and regulation (reference wiring, genes placed by orthology)]
OSTLU_88512 [PEX7] is linked to PEX5 (relation type not given).

[Genes]
OSTLU_10028: ABC(ABCD) family transporter: long-chain fatty acid [K05677; EC 7.6.2.4]
OSTLU_88512: PPI family transporter: peroxisomal targeting signal type 2 receptor (PEX7) [K13341]
PEX5 (OSTLU_31719): peroxisomal targeting signal 1 receptor [K13342]
OSTLU_26106: predicted protein [K13344]
OSTLU_30255: predicted protein [K13345]
OSTLU_29380: predicted protein [K13346; EC 2.3.2.27]
OSTLU_36679: predicted protein [K06664; EC 2.3.2.27, 2.3.2.36]
OSTLU_41926: predicted protein [K06664; EC 2.3.2.27, 2.3.2.36]
OSTLU_30479: predicted protein [K13348]
OSTLU_7358: predicted protein [K13348]
OSTLU_8121: predicted protein [K13348]
OSTLU_43906: MC family transporter: peroxisomal membrane protein [K13354]
OSTLU_35257: predicted protein [K00477; EC 1.14.11.18]
OSTLU_13743: predicted protein [K00232; EC 1.3.3.6]
OSTLU_26886: predicted protein [K00232; EC 1.3.3.6]
OSTLU_40909: predicted protein [K07513; EC 2.3.1.16]
OSTLU_43996: ABC(ABCD) family transporter: long-chain fatty acid (ALDP-like protein) [K15628; EC 7.6.2.4]
OSTLU_26758: predicted protein [K01897; EC 6.2.1.3]
OSTLU_24496: predicted protein [K01897; EC 6.2.1.3]
OSTLU_18704: predicted protein [K00830; EC 2.6.1.44, 2.6.1.45, 2.6.1.51]
CSD1 (OSTLU_28559): predicted protein [K04565; EC 1.15.1.1]
CSD2 (OSTLU_32550): copper/zinc superoxide dismutase-like protein [K04565; EC 1.15.1.1]
sodA (OSTLU_31067): Mn-Superoxide dismutase [K04564; EC 1.15.1.1]

This pathway is Peroxisome - Ostreococcus lucimarinus.
KEGG pathway olu04146
Class: Cellular Processes > Transport and catabolism
